Lipoprotein biosynthesis (diacylglyceryl transfer) in Paraphotobacterium marinum

Class: Protein modification. Proteins placed by automatic annotation (unreviewed entries).

Member: phosphatidylglycerol--prolipoprotein diacylglyceryl transferase (EC 2.5.1.145). Genes: lgt (CF386_04710, A0A220VDQ6), lgt (CF386_06575, A0A220VE60), lgt (CF386_10785, A0A220VGL0)
  L-cysteinyl-[prolipoprotein] + a 1,2-diacyl-sn-glycero-3-phospho-(1'-sn-glycerol) = an S-1,2-diacyl-sn-glyceryl-L-cysteinyl-[prolipoprotein] + sn-glycerol 1-phosphate + H(+) [RHEA:56712]
